# Inositol phosphate metabolism - Shinella oryzae
KEGG pathway soj00562
Organism: Shinella oryzae (Prokaryotes > Bacteria > Alphaproteobacteria > Shinella)
Projected from a reference pathway through KEGG orthologs, so not all of it need apply to this organism.
Only part of this genome's gene assignments is listed here.
Class: Metabolism > Carbohydrate metabolism

[Reactions]
  1D-myo-Inositol 3-phosphate => myo-Inositol. 1D-myo-Inositol 3-phosphate + H2O <=> myo-Inositol + Orthophosphate (R01187, EC 3.1.3.25). Catalysed by myo-inositol-1(or 4)-monophosphatase: K6301_02430.
  Inositol 1-phosphate => myo-Inositol. Inositol 1-phosphate + H2O <=> myo-Inositol + Orthophosphate (R01185, EC 3.1.3.25). Catalysed by myo-inositol-1(or 4)-monophosphatase: K6301_02430.
  myo-Inositol <=> 2,4,6/3,5-Pentahydroxycyclohexanone. myo-Inositol + NAD+ <=> 2,4,6/3,5-Pentahydroxycyclohexanone + NADH + H+ (R01183, EC 1.1.1.18). Catalysed by myo-inositol 2-dehydrogenase / D-chiro-inositol 1-dehydrogenase: iolG (K6301_10805).
  2,4,6/3,5-Pentahydroxycyclohexanone <=> 3D-3,5/4-Trihydroxycyclohexane-1,2-dione. 2,4,6/3,5-Pentahydroxycyclohexanone <=> 3D-3,5/4-Trihydroxycyclohexane-1,2-dione + H2O (R02782, EC 4.2.1.44). Catalysed by inosose dehydratase: iolE (K6301_04275).
  2-Deoxy-5-keto-D-gluconic acid => 2-Deoxy-5-keto-D-gluconic acid 6-phosphate. 2-Deoxy-5-keto-D-gluconic acid + ATP <=> 2-Deoxy-5-keto-D-gluconic acid 6-phosphate + ADP (R05661, EC 2.7.1.92). Catalysed by 5-dehydro-2-deoxygluconokinase: iolC (K6301_04285).
  Glycerone phosphate => D-Glyceraldehyde 3-phosphate. D-Glyceraldehyde 3-phosphate <=> Glycerone phosphate (R01015, EC 5.3.1.1). Catalysed by triosephosphate isomerase (TIM): K6301_19425.
  myo-Inositol 4-phosphate => myo-Inositol. myo-Inositol 4-phosphate + H2O <=> myo-Inositol + Orthophosphate (R01186, EC 3.1.3.25). Catalysed by myo-inositol-1(or 4)-monophosphatase: K6301_02430.
  1D-chiro-Inositol <=> 1-Keto-D-chiro-inositol. 1D-chiro-Inositol + NAD+ <=> 1-Keto-D-chiro-inositol + NADH + H+ (R09951, EC 1.1.1.369). Catalysed by myo-inositol 2-dehydrogenase / D-chiro-inositol 1-dehydrogenase: iolG.
